Transport, Outer Membrane in Nocardia pseudobrasiliensis NBRC 108224
Subsystem of EMBL GEMs Nocardia pseudobrasiliensis NBRC 108224, a genome-scale metabolic model of Nocardia pseudobrasiliensis NBRC 108224. It holds 10 reactions and 2 genes.
The model file names no subsystems; reactions are grouped by the subsystem or pathway that their identifiers have in BiGG, VMH, KEGG or MetaCyc, so a group may be only a fragment of its pathway.

1. 3OXOADPt LPAREN ex RPAREN
   3-Oxoadipate [extracellular space] <=> 3-Oxoadipate [periplasm]

2. 4-hydroxybenzaldehyde transport via diffusion (extracellular to periplasm)
   4-Hydroxybenzaldehyde [extracellular space] <=> 4-Hydroxybenzaldehyde [periplasm]

3. Benzoate transport via diffusion (extracellular to periplasm)
   Benzoate [extracellular space] <=> Benzoate [periplasm]

4. CHOLS LPAREN ex RPAREN
   Choline sulfate [extracellular space] <=> Choline sulfate [periplasm]
   Genes: WP_068006712.1

5. Deoxyadenosine transport via diffusion (extracellular to periplasm)
   Deoxyadenosine [extracellular space] <=> Deoxyadenosine [periplasm]

6. Deoxycytidine transport via diffusion (extracellular to periplasm)
   Deoxycytidine [extracellular space] <=> Deoxycytidine [periplasm]

7. 4-hydroxyphenylacetate transport via diffusion (extracellular to periplasm)
   4-Hydroxyphenylacetate [extracellular space] <=> 4-Hydroxyphenylacetate [periplasm]
   Genes: WP_068008658.1

8. Isobutyrate transport via diffusion (extracellular to periplasm)
   Isobutyrate [extracellular space] <=> Isobutyrate [periplasm]

9. Protoheme transport irreversible out via diffusion (periplasm to extracellular)
   Protoheme [periplasm] => Protoheme [extracellular space]

10. Uridine transport via diffusion (extracellular to periplasm)
   Uridine [extracellular space] <=> Uridine [periplasm]

Genes: WP_068006712.1, WP_068008658.1